Organism: Cervus elaphus hippelaphus. Proteins placed by automatic annotation (unreviewed entries).

Other members. Genes: Celaphus_00010040 (A0A212C186)

Pathway: glycerol degradation via glycerol kinase pathway (polyol metabolism) in Cervus elaphus hippelaphus.
